Organism: Desulfotignum phosphitoxidans DSM 13687. Proteins placed by automatic annotation (unreviewed entries).

Member: 3-hydroxyacyl-CoA dehydrogenase (EC 1.1.1.35). Genes: fadB (Dpo_9c01620, S0FUF1), hbd (Dpo_1c04240, S0G1T1)
  a (3S)-3-hydroxyacyl-CoA + NAD(+) = a 3-oxoacyl-CoA + NADH + H(+) [RHEA:22432]
Other members. Genes: crt2 (Dpo_2c03770, S0G7A0)

Pathway: fatty acid beta-oxidation (lipid metabolism) in Desulfotignum phosphitoxidans DSM 13687.
